A KEGG organism pathway
Organism: Azospirillum lipoferum (Prokaryotes > Bacteria > Alphaproteobacteria > Azospirillum)
Derived from the reference map by orthology, which does not show that the pathway is active here.

Interactions and regulation (reference wiring, genes placed by orthology):
Key: -> activation, -| inhibition, => induced expression, =| repressed expression, --- binding, -+- dissociation, ..> indirect effect, -/- lost interaction, ... state change.
Sulfate/Thiosulfate is linked to the complex of cysA + cysW + cysT (relation type not given)
Orthophosphate is linked to the complex of pstB2/pstB1 + pstA2/pstA1 + pstC2/pstC1 + pstS/AZOLI_3008 [pstS] (relation type not given)
Tungstate is linked to the complex of AZOLI_0627 [tupB] + AZOLI_0626 [tupA] (relation type not given)
Nitrate/Nitrite/Cyanate is linked to the complex of nasD + nasE + nasF (relation type not given)
Lipopolysaccharide is linked to the complex of AZOLI_p60200 [wzt] + AZOLI_p60201 [wzm] (relation type not given)
Alkanesulfonate is linked to the complex of ABC transporter/AZOLI_1636 [ssuB] + ABC transporter/AZOLI_1635 [ssuC] + ABC transporter/AZOLI_1634 [ssuA]/AZOLI_p50220 [ssuA] (relation type not given)
4-Amino-5-hydroxymethyl-2-methylpyrimidine/N-Formyl-4-amino-5-aminomethyl-2-methylpyrimidine is linked to ABC transporter (relation type not given)
Octopine/Nopaline is linked to the complex of hisP + hisQ + artM + argT group (argT, occT, AZOLI_1752 [occT], AZOLI_3128 [occT]) (relation type not given)
Spermidine/Putrescine is linked to the complex of potA + Polyamine ABC transporter + AZOLI_2708 [potC] + AZOLI_0011 [potD] (relation type not given)
Fe3+ is linked to the complex of ABC transporter/polymanine ABC transporter + polyamine ABC transporter/AZOLI_1054 [afuB]/AZOLI_p10393 [afuB] + ABC transporter/putative polyamine ABC transporter/AZOLI_p10394 [afuA] (relation type not given)
Molybdate is linked to the complex of modC + modB + modA (relation type not given)
L-Cystine is linked to the complex of AZOLI_p20687 [tcyC] + AZOLI_p20686 [tcyB] + AZOLI_p20685 [tcyA] (relation type not given)
L-Amino acid is linked to the complex of aapP1/aapP2 + aapM1/aapM2 + aapQ1/aapQ2 + aapJ1 group (aapJ1, aapJ2, AZOLI_p40018 [aapJ], AZOLI_p50230 [aapJ]) (relation type not given)
Lipoprotein is linked to the complex of lolD + lolC (relation type not given)
Putrescine is linked to the complex of potI + potG + potF + potH (relation type not given)
Lipopolysaccharide is linked to the complex of AZOLI_2873 [lptB] + AZOLI_1513 [lptG] + AZOLI_p30435 [lptF] (relation type not given)
Heme is linked to the complex of ccmA + ccmB + cycZ (relation type not given)
Betaine/Choline/L-Proline is linked to the complex of proV1/proV2/AZOLI_p10866 [proV] + glycine betaine transporter subunit/proW + proX/AZOLI_p10867 [proX] (relation type not given)
Betaine/Choline/L-Proline is linked to the complex of AZOLI_p30580 [opuA] + AZOLI_p30579 [opuBD]/AZOLI_p30581 [opuBD] + yehZ (relation type not given)
L-Valine/L-Leucine/L-Isoleucine is linked to the complex of braG group (braG, livF2, livF3, livF1, AZOLI_0413 [livF], AZOLI_2554 [livF], AZOLI_p10243 [livF], AZOLI_p10501 [livF], AZOLI_p10618 [livF], AZOLI_p10642 [livF], AZOLI_p10996 [livF], AZOLI_p11032 [livF], AZOLI_p20500 [livF], AZOLI_p40019 [livF], AZOLI_p40253 [livF]) + braF group (braF, livG2, livG3, livG1, AZOLI_p10500 [livG], AZOLI_0414 [livG], AZOLI_2555 [livG], AZOLI_p10244 [livG], AZOLI_p10617 [livG], AZOLI_p10647 [livG], AZOLI_p10997 [livG], AZOLI_p11031 [livG], AZOLI_p20499 [livG], AZOLI_p40020 [livG], AZOLI_p40252 [livG]) + livM2 group (livM2, livM3, livM1, AZOLI_1121 [livM], AZOLI_2556 [livM], AZOLI_p10196 [livM], AZOLI_p10245 [livM], AZOLI_p10616 [livM], AZOLI_p10646 [livM], AZOLI_p10998 [livM], AZOLI_p11030 [livM], AZOLI_p20498 [livM], AZOLI_p40021 [livM]) + livH2 group (livH2, livH3, livH1, AZOLI_0415 [livH], AZOLI_1120 [livH], AZOLI_2482 [livH], AZOLI_2557 [livH], AZOLI_p10195 [livH], AZOLI_p10246 [livH], AZOLI_p10499 [livH], AZOLI_p10615 [livH], AZOLI_p10645 [livH], AZOLI_p10999 [livH], AZOLI_p11029 [livH], AZOLI_p20497 [livH], AZOLI_p40022 [livH]) + livK1 group (livK1, livK3, livK, AZOLI_0416 [livK], AZOLI_1119 [livK], AZOLI_2558 [livK], AZOLI_p10197 [livK], AZOLI_p10247 [livK], AZOLI_p10355 [livK], AZOLI_p10498 [livK], AZOLI_p10518 [livK], AZOLI_p10614 [livK], AZOLI_p11000 [livK], AZOLI_p11028 [livK], AZOLI_p20496 [livK], AZOLI_p40023 [livK], AZOLI_p40270 [livK]) (relation type not given)
D-Methionine is linked to the complex of metN + metI + metQ (relation type not given)
Urea is linked to the complex of AZOLI_p10079 [urtE] + AZOLI_p10078 [urtD] + AZOLI_p10077 [urtC] + AZOLI_p10076 [urtB] + AZOLI_p10075 [urtA] (relation type not given)
Oligopeptide is linked to the complex of AZOLI_p40325 [oppF] + AZOLI_p40324 [oppC] + AZOLI_p40323 [oppB] (relation type not given)
Dipeptide/Heme/5-Aminolevulinate is linked to the complex of dppE1 + dppD1 + dppC1 + dppB1 + dppA1/dppA2 (relation type not given)
Glutathione is linked to the complex of AZOLI_p20287 [gsiA] + putative oligopeptide ABC transporter (relation type not given)
Phospholipid is linked to the complex of AZOLI_p50263 [mlaF]/AZOLI_p50286 [mlaF] + AZOLI_p50264 [mlaE]/AZOLI_p50285 [mlaE] + AZOLI_0752 [mlaC] + conserved protein of unknown function/AZOLI_1970 [mlaD] (relation type not given)
Fe(III)hydroxamate is linked to the complex of fhuD + fhuB + fhuC (relation type not given)
Adenosine/Inosine/Uridine is linked to the complex of putative ABC transporter group (putative ABC transporter, ABC transporter, AZOLI_p10376 [bmpA], AZOLI_p20209 [bmpA], AZOLI_p50222 [bmpA]) + putative ABC transporter/AZOLI_p10494 [nupC] + putative ABC transporter/ABC transporter + putative ABC transporter/AZOLI_p10495 [nupB] (relation type not given)
Zinc cation is linked to the complex of znuC/AZOLI_1173 [znuC] + znuB/AZOLI_1174 [znuB] + znuA/AZOLI_1172 [znuA] (relation type not given)
D-Xylose is linked to the complex of xylG + xylH + xylF (relation type not given)
AI-2/D-Ribose/D-Xylose is linked to the complex of rbsA1/rbsA2 + rbsC1/rbsC2 + rbsB (relation type not given)
D-Galactofuranose is linked to the complex of AZOLI_p50374 [ytfQ] + AZOLI_p50373 [ytfR] + AZOLI_p50371 [ytfT]/AZOLI_p50372 [ytfT] (relation type not given)
Biotin is linked to the complex of AZOLI_p30158 [bioN] + AZOLI_p30157 [bioM] + AZOLI_p30159 [bioY] (relation type not given)
Biotin is linked to AZOLI_p30159 [bioY] (relation type not given)
sn-Glycerol 3-phosphate is linked to the complex of AZOLI_0562 [ugpC] + AZOLI_0561 [ugpE] + AZOLI_0560 [ugpA] + AZOLI_0558 [ugpB] (relation type not given)
Glycerol is linked to the complex of putative sugar ABC transporter + AZOLI_p50193 [glpQ] (relation type not given)

Genes:
cysP (AZOLI_p10532): sulfate/thiosulfate ABC transporter; periplasmic-binding component [K23163]
cysT (AZOLI_p10533): sulfate/thiosulfate ABC transporter; membrane component [K02046]
cysW (AZOLI_p10534): sulfate/thiosulfate ABC transporter; membrane component [K02047]
cysA (AZOLI_p10535): sulfate/thiosulfate ABC transporter; ATP-binding component [K02045; EC 7.3.2.3]
AZOLI_0626: conserved exported protein of unknown function [K05772]
AZOLI_0627: putative ABC transporter, permease component [K05773]
nasF (AZOLI_p50362): Nitrate transporter substrate-binding protein [K15576]
nasE (AZOLI_p50364): Nitrate transporter integral membrane protein [K15577]
nasD (AZOLI_p50365): Nitrate transporter ATPase [K15578; EC 7.3.2.4]
AZOLI_1634: putative ABC transporter, substrate-binding component [K15553]
ABC transporter (AZOLI_p40616): periplasmic component [K15553]
AZOLI_p50220: Putative nitrate/sulfonate/bicarbonate ABC-type transporter; periplasmic component [K15553]
AZOLI_1635: putative ABC transporter, permease component [K15554]
ABC transporter (AZOLI_p40615): permease component [K15554]
AZOLI_1636: putative ABC-transporter, ATP-binding component [K15555; EC 7.6.2.14]
ABC transporter (AZOLI_p40614): ATP-binding component [K15555; EC 7.6.2.14]
ABC transporter (AZOLI_1356): periplasmic substrate-binding component [K15598]
ABC transporter (AZOLI_1357): permease component [K15599]
ABC transporter (AZOLI_1358): ATP-binding component [K15600]
modA (AZOLI_1323): molybdate ABC transporter; periplasmic solute-binding component [K02020]
modB (AZOLI_1324): molybdate ABC transporter; permease component [K02018]
modC (AZOLI_1325): molybdate ABC transporter; ATP-binding component [K02017; EC 7.3.2.5]
ABC transporter (AZOLI_1047): periplasmic component [K02012]
AZOLI_p10394: putative iron ABC transporter, fbpA-like periplasmic component [K02012]
putative polyamine ABC transporter (AZOLI_p20199): periplasmic component [K02012]
AZOLI_1054: Putative ABC transporter, permease component [K02011]
AZOLI_p10393: putative iron ABC transporter, fbpB-like permease protein [K02011]
polyamine ABC transporter (AZOLI_p20201): permease component [K02011]
ABC transporter (AZOLI_1048): ATP-binding component [K02010; EC 7.2.2.7]
polymanine ABC transporter (AZOLI_p20200): ATP-binding component [K02010; EC 7.2.2.7]
AZOLI_0011: Spermidine/putrescine ABC transporter, substrate-binding component [K11069]
AZOLI_2708: Polyamine ABC transporter, permease component [K11070]
Polyamine ABC transporter (AZOLI_2709): permease component [K11071]
potA (AZOLI_0010): Spermidine/putrescine ABC transporter, ATP-binding component [K11072; EC 7.6.2.11]
potF (AZOLI_p30331): putrescine ABC transporter, periplasmic binding protein [K11073]
potI (AZOLI_p30328): putrescine ABC transporter, permease protein [K11074]
potH (AZOLI_p30329): putrescine ABC transporter, permease protein [K11075]
potG (AZOLI_p30330): putrescine ABC transporter, ATP-binding protein [K11076; EC 7.6.2.16]
AZOLI_p10867: glycine betaine ABC transporter, substrate-binding component [K02002]
proX (AZOLI_p30129): Proline/Glycine betaine ABC transporter; substrate-binding component ProX [K02002]
glycine betaine transporter subunit (AZOLI_p10878): membrane component of ABC superfamily [K02001]
proW (AZOLI_p30131): Proline/Glycine betaine ABC transporter; membrane component ProW [K02001]
AZOLI_p10866: putative glycine betaine ABC transporter, ATPase component [K02000; EC 7.6.2.9]
proV1 (AZOLI_p10877): glycine betaine ABC transporter; ATP-binding component [K02000; EC 7.6.2.9]
proV2 (AZOLI_p30132): Proline/Glycine betaine ABC transporter; ATP-binding component [K02000; EC 7.6.2.9]
yehZ (AZOLI_p30582): ABC transporter, substrate-binding component [K05845]
AZOLI_p30579: Glycine betaine/choline ABC transporter, permease component [K05846]
AZOLI_p30581: Glycine betaine/choline ABC transporter, permease component [K05846]
AZOLI_p30580: Glycine betaine/choline ABC transporter, ATP-binding component [K05847; EC 7.6.2.9]
sbpA (AZOLI_p50380): Sugar ABC transporter; substrate-binding component [K10546]
gguB (AZOLI_p50382): Sugar ABC transporter; permease component [K10547]
gguA (AZOLI_p50381): Sugar ABC transporter; ATP-binding component [K10548; EC 7.5.2.-]
AZOLI_0752: Putative ABC transporter involved in resistance to organic solvents [K07323]
AZOLI_1970: putative ABC transporter involved in resistance to organic solvents, periplasmic component [K02067]
conserved protein of unknown function (AZOLI_p50262): mammalian cell entry related domain [K02067]
AZOLI_p50264: Putative ABC transporter, permease protein [K02066]
AZOLI_p50285: Putative ABC-type transporter permease involved in resistance to organic solvents [K02066]
AZOLI_p50263: Putative ABC transporter, ATP-binding protein [K02065]
AZOLI_p50286: Putative ABC transporter (ATP-binding protein) [K02065]
putative ABC transporter (AZOLI_2165): periplasmic substrate-binding component [K07335]
AZOLI_p10376: putative ABC transporter (substrate-binding protein) [K07335]
AZOLI_p20209: Membrane lipoprotein [K07335]
ABC transporter (AZOLI_p40626): periplasmic substrate-binding component [K07335]
AZOLI_p50222: basic surface lipoprotein [K07335]
putative ABC transporter (AZOLI_2167): permease component [K23535]
putative ABC transporter (AZOLI_p10374): permease component [K23535]
AZOLI_p10495: Putative ABC transporter, permease component [K23535]
putative ABC transporter (AZOLI_2166): permease component [K23536]
putative ABC transporter (AZOLI_p10373): permease component [K23536]
AZOLI_p10494: Putative ABC transporter, permease component [K23536]
putative ABC transporter (AZOLI_2168): ATP-binding component [K23537]
putative ABC transporter (AZOLI_p10375): ATP-binding component [K23537]
ABC transporter (AZOLI_p40625): ATP-binding component [K23537]
rbsB (AZOLI_p20587): Ribose ABC transporter; periplasmic-binding component [K10439]
rbsC1 (AZOLI_p20586): Ribose ABC transporter; permease component [K10440]
rbsC2 (AZOLI_p20713): ribose ABC transporter; permease component [K10440]
rbsA1 (AZOLI_p20585): Ribose ABC transporter; ATP-binding component [K10441; EC 7.5.2.7]
rbsA2 (AZOLI_p20714): ribose ABC transporter; ATP-binding component [K10441; EC 7.5.2.7]
AZOLI_p50374: Sugar ABC transporter, periplasmic-binding component [K23508]
AZOLI_p50371: Sugar ABC transporter, permease component (RbsC-like) [K23509]
AZOLI_p50372: Sugar ABC transporter, permease component (RbsC-like) [K23509]
AZOLI_p50373: Sugar ABC transporter, ATP-binding component (RbsA-like) [K10820; EC 7.5.2.9]
xylF (AZOLI_p20700): D-xylose ABC transporter; periplasmic-binding component [K10543]
xylH (AZOLI_p20699): D-xylose ABC transporter; permease component [K10544]
xylG (AZOLI_p20698): D-xylose ABC transporter, ATP-binding component [K10545; EC 7.5.2.10]
putative sugar ABC transporter (AZOLI_p50191): substrate-binding periplasmic component [K17321]
putative sugar ABC transporter (AZOLI_p50194): permease component [K17322]
AZOLI_p50193: putative sugar ABC transporter, permease component [K17323]
putative sugar ABC transporter (AZOLI_p50196): ATP-binding component [K17324]
putative sugar ABC transporter (AZOLI_p50195): ATP-binding component [K17325]
AZOLI_0558: sugar ABC transporter, substrate-binding component [K05813]
AZOLI_0560: sugar ABC transporter, permease component [K05814]
AZOLI_0561: sugar ABC transporter, permease component [K05815]
AZOLI_0562: sugar ABC transporter, ATP-binding component [K05816; EC 7.6.2.10]
AZOLI_3008: putative phosphate ABC transporter, periplasmic component [K02040]
pstS (AZOLI_p50080): phosphate ABC transporter, periplasmic binding component [K02040]
pstC2 (AZOLI_3007): phosphate ABC transporter, permease component [K02037]
pstC1 (AZOLI_p50081): phosphate ABC transporter, permease component [K02037]
pstA2 (AZOLI_3006): phosphate ABC transporter, permease component [K02038]
pstA1 (AZOLI_p50082): phosphate ABC transporter, permease component [K02038]
pstB2 (AZOLI_3005): phosphate ABC transporter, ATPase component [K02036; EC 7.3.2.1]
pstB1 (AZOLI_p50083): phosphate ABC transporter, ATPase component [K02036; EC 7.3.2.1]
AZOLI_1752: putative ABC transporter, periplasmic-binding component [K10018]
AZOLI_3128: lysine/arginine/ornithine ABC transporter; periplasmic-binding component [K10018]
argT (AZOLI_p20523): opine ABC transporter; periplasmic-binding component [K10018]
occT (AZOLI_p20670): opine ABC transporter, substrate-binding protein [K10018]
artM (AZOLI_3126): arginine ABC transporter, permease component [K10019]
hisQ (AZOLI_3127): histidine/lysine/arginine/ornithine ABC transporter; permease component [K10020]
hisP (AZOLI_3129): histidine/lysine/arginine/ornithine ABC transporter; ATP-binding component [K10021; EC 7.4.2.1]
aapJ1 (AZOLI_1583): amino acid ABC transporter, substrate-binding component [K09969]
aapJ2 (AZOLI_p40012): amino acid ABC transporter, substrate-binding protein [K09969]
AZOLI_p40018: putative Branched-chain amino acid ABC transporter, substrate-binding protein [K09969]
AZOLI_p50230: putative periplasmic-binding component of ABC superfamily [K09969]
aapQ1 (AZOLI_1582): amino acid ABC transport, inner membrane component [K09970]
aapQ2 (AZOLI_p40013): Amino acid ABC transporter, inner membrane component [K09970]
aapM1 (AZOLI_1581): amino acid ABC transporter; inner membrane component [K09971]
aapM2 (AZOLI_p40014): amino acid ABC transporter; inner membrane component [K09971]
aapP1 (AZOLI_1580): amino acid ABC transporter, ATP-binding component [K09972; EC 7.4.2.1]
aapP2 (AZOLI_p40015): amino acid ABC transporter, ATP-binding subunit [K09972; EC 7.4.2.1]
AZOLI_p20685: Amino acid ABC transporter, substrate-binding component [K02424]
AZOLI_p20686: Amino acid ABC transporter, permease component [K10009]
AZOLI_p20687: Amino acid ABC transporter, ATP-binding component [K10010; EC 7.4.2.1]
AZOLI_0416: branched-chain amino acid ABC transporter, periplasmic substrate-binding component [K01999]
AZOLI_1119: putative branched-chain amino acid ABC transporter, periplasmic component [K01999]
AZOLI_2558: branched-chain amino acid ABC transporter, periplasmic component [K01999]
AZOLI_p10197: putative branched-chain amino acid ABC transporter, periplasmic component [K01999]
AZOLI_p10247: putative branched-chain amino-acid ABC transporter, periplasmic component [K01999]
AZOLI_p10355: putative branched-chain amino acid ABC transporter, periplasmic component [K01999]
AZOLI_p10498: Putative ABC transporter, periplasmic ligand-binding component [K01999]
AZOLI_p10518: putative branched-chain amino ABC transporter, periplasmic ligand-binding component [K01999]
AZOLI_p10614: putative branched-chain amino acid ABC transporter, periplasmic component [K01999]
AZOLI_p11000: branched-chain amino acid ABC transporter, periplasmic ligand-binding component [K01999]
AZOLI_p11028: branched-chain amino acid ABC transporter, periplasmic substrate-binding component [K01999]
AZOLI_p20496: putative livJ-like leucine/isoleucine/valine ABC transporter; periplasmic-binding component [K01999]
livK1 (AZOLI_p30270): branched-chain amino acid ABC transporter, substrate-binding protein [K01999]
AZOLI_p40023: Putative branched-chain amino acid ABC transporter, substrate-binding protein [K01999]
AZOLI_p40270: Putative ABC transporter, periplasmic component [K01999]
livK3 (AZOLI_p40594): Branched-chain amino acids ABC transporter; periplasmic substrate-binding component [K01999]
livK (AZOLI_p50162): branched-chain amino acid ABC transporter, substrate-binding periplasmic component [K01999]
AZOLI_0415: branched-chain amino acid ABC transporter, permease component [K01997]
AZOLI_1120: putative branched-chain amino acid ABC transporter, permease component [K01997]
AZOLI_2482: Branched-chain amino acid ABC transporter, permease component (LivH-like) [K01997]
AZOLI_2557: branched-chain amino acid ABC transporter, permease component [K01997]
AZOLI_p10195: putative branched-chain amino acid ABC transporter, permease component [K01997]
AZOLI_p10246: putative branched-chain amino acid ABC transporter, permease component [K01997]
AZOLI_p10499: putative ABC transporter, permease component [K01997]
AZOLI_p10615: putative branched-chain amino acid ABC transporter, permease component [K01997]
AZOLI_p10645: putative branched-chain amino acid ABC transporter, permease component (livH-like) [K01997]
AZOLI_p10999: branched-chain amino acid ABC transporter, permease component (LivH-like) [K01997]
AZOLI_p11029: branched-chain amino acid ABC transporter, permease component [K01997]
AZOLI_p20497: leucine/isoleucine/valine ABC transporter; permease component (LivH-like) [K01997]
AZOLI_p40022: putative branched-chain amino acid transporter, permease protein [K01997]
livH2 (AZOLI_p40193): Leucine/isoleucine/valine ABC transporter, permease component [K01997]
livH3 (AZOLI_p40595): Branched-chain amino acids ABC transporter; permease component [K01997]
livH1 (AZOLI_p50167): branched-chain amino acid ABC transporter, permease component [K01997]
AZOLI_1121: putative branched-chain amino acid ABC transporter, permease component [K01998]
AZOLI_2556: branched-chain amino acid ABC transporter, permease component (LivM-like) [K01998]
AZOLI_p10196: putative branched-chain amino acid ABC transporter, permease component [K01998]
AZOLI_p10245: putative branched-chain amino acid ABC transporter, permease component [K01998]
AZOLI_p10500: putative ABC transporter, permease (N-ter) and ATP-binding (C-ter) components [K01995]
AZOLI_p10616: putative branched-chain amino acid ABC transporter, permease component [K01998]
AZOLI_p10646: putative branched-chain amino acid ABC transporter, permease component (livM-like) [K01998]
AZOLI_p10998: branched-chain amino acid ABC transporter, permease component [K01998]
AZOLI_p11030: branched-chain amino acid ABC transporter, permease component [K01998]
AZOLI_p20498: leucine/isoleucine/valine ABC transporter; permease component (LivM-like) [K01998]
AZOLI_p40021: Putative branched-chain amino acid ABC transporter, permease protein [K01998]
livM2 (AZOLI_p40192): Leucine/isoleucine/valine ABC transporter, permease component [K01998]
livM3 (AZOLI_p40596): Branched-chain amino acids ABC transporter; permease component [K01998]
livM1 (AZOLI_p50166): branched-chain amino acid ABC transporter, permease component [K01998]
AZOLI_0414: branched-chain amino acid ABC transporter, ATP-binding component (LivG-like) [K01995]
AZOLI_2555: branched-chain amino acid ABC transporter, ATP-binding component (LivG-like) [K01995]
braF (AZOLI_p10193): branched-chain amino acid ABC transporter, ATP-binding component [K01995]
AZOLI_p10244: branched-chain amino acid ABC transporter, ATP-binding component (LivG-like) [K01995]
AZOLI_p10617: putative branched-chain amino acid ABC transporter, ATP-binding component (livG-like) [K01995]
AZOLI_p10647: putative branched-chain amino acid ABC transporter, ATP-binding component (livG-like) [K01995]
AZOLI_p10997: branched-chain amino acid ABC transporter, ATP-binding component (LivG-like) [K01995]
AZOLI_p11031: branched-chain amino acid ABC transporter, ATP-binding component [K01995]
AZOLI_p20499: leucine/isoleucine/valine ABC transporter; ATP-binding component (LivG-like) [K01995]
AZOLI_p40020: putative branched-chain amino acid ABC transporter, ATP-binding protein [K01995]
livG2 (AZOLI_p40191): Leucine/isoleucine/valine ABC transporter, ATPase component [K01995]
AZOLI_p40252: putative branched-chain amino acid transport system ATP-binding protein [K01995]
livG3 (AZOLI_p40597): Branched chain amino acids ABC transporter; ATP-binding component [K01995]
livG1 (AZOLI_p50165): branched-chain amino acid ABC transporter, ATPase component [K01995]
AZOLI_0413: branched-chain amino acid ABC transporter, ATP-binding component (LivF-like) [K01996]
AZOLI_2554: branched-chain amino acid ABC transporter, ATP-binding (LivF-like) [K01996]
braG (AZOLI_p10198): branched-chain amino acid ABC transporter, ATP-binding component [K01996]
AZOLI_p10243: branched-chain amino acid ABC transporter, ATP-binding component (LivF-like) [K01996]
AZOLI_p10501: Branched-chain amino acid ABC transporter; ATP-binding component (livF-like) [K01996]
AZOLI_p10618: putative branched-chain amino acid ABC transporter, ATP-binding component (livF-like) [K01996]
AZOLI_p10642: putative branched-chain amino acid ABC transporter, ATP-binding component (livF-like) [K01996]
AZOLI_p10996: branched-chain amino acid ABC transporter, ATP-binding component [K01996]
AZOLI_p11032: ABC transporter, ATP-binding protein [K01996]
AZOLI_p20500: leucine/isoleucine/valine ABC transporter; ATP-binding component (LivF-like) [K01996]
AZOLI_p40019: putative Branched-chain amino acid ABC transporter, ATP-binding protein [K01996]
livF2 (AZOLI_p40190): Leucine//isoleucine/valine ABC transporter, ATPase component [K01996]
AZOLI_p40253: putative branched-chain amino acid transport system ATP-binding protein [K01996]
livF3 (AZOLI_p40598): Branched-chain amino acids ABC transporter; ATP-binding component [K01996]
livF1 (AZOLI_p50164): branched-chain amino acid ABC transporter, ATPase component [K01996]
metQ (AZOLI_p40522): methionine ABC transporter, periplasmic-binding component [K02073]
metI (AZOLI_p40523): methionine ABC transporter, permease component [K02072]
metN (AZOLI_p40524): methionine ABC transporter, ATP-binding component [K02071]
AZOLI_p10075: Short-chain amide or branched-chain amino acid ABC transporter; substrate-binding component [K11959]
AZOLI_p10076: Short-chain amide or branched-chain amino acid ABC transporter; permease component [K11960]
AZOLI_p10077: Short-chain amide or branched-chain amino acid ABC transporter; permease component [K11961]
AZOLI_p10078: Short-chain amide or branched-chain amino acid ABC transporter; ATP-binding component [K11962]
AZOLI_p10079: Short-chain amide or branched-chain amino acid ABC transporter; ATP-binding component [K11963]
AZOLI_p40323: Putative oligopeptide ABC transport, permease component [K15581]
AZOLI_p40324: Putative oligopeptide ABC transporter, permease component [K15582]
AZOLI_p40325: Putative oligopeptide ABC transporter, ATPase component [K10823]
dppA1 (AZOLI_p10340): dipeptide ABC transporter; periplasmic-binding component [K12368]
dppA2 (AZOLI_p30117): dipeptide ABC transporter; periplasmic solute-binding component [K12368]
dppB1 (AZOLI_p10342): Dipeptide ABC transporter, permease component [K12369]
dppC1 (AZOLI_p10343): Dipeptide ABC transporter, permease component [K12370]
dppD1 (AZOLI_p10344): Dipeptide ABC transporter, ATP-binding component [K12371]
dppE1 (AZOLI_p10345): Dipeptide ABC transporter, ATP-binding component [K12372]
putative oligopeptide ABC transporter (AZOLI_p20288): periplasmic-binding component [K13889]
putative oligopeptide ABC transporter (AZOLI_p20289): permease component [K13890]
putative oligopeptide ABC transporter (AZOLI_p20290): permease component [K13891]
AZOLI_p20287: putative oligopeptide ATP transporter, ATP-binding component [K13892]
AZOLI_0285: oligopeptide ABC transporter, periplasmic component [K13893]
AZOLI_0286: oligopeptide ABC transporter, periplasmic component [K13893]
AZOLI_0284: oligopeptide ABC transporter, permease component [K13894]
AZOLI_0283: oligopeptide ABC transporter, permease component [K13895]
AZOLI_0282: oligopeptide ABC transporter, ATP-binding components [K13896]
fhuD (AZOLI_p20505): iron-hydroxamate ABC transporter; periplasmic-binding component [K23227]
fhuB (AZOLI_p20506): iron-hydroxamate ABC transporter; permease component [K23228]
fhuC (AZOLI_p20504): iron-hydroxamate ABC transporter; ATP-binding component [K10829; EC 7.2.2.16]
AZOLI_1172: Cation ABC transporter, periplasmic substrate-binding component [K09815]
znuA (AZOLI_p40642): zinc ABC transporter; periplasmic substrate-binding component [K09815]
AZOLI_1174: Cation ABC transporter, permease component [K09816]
znuB (AZOLI_p40640): zinc ABC transporter; permease component [K09816]
AZOLI_1173: Cation ABC transporter, ATP-binding component [K09817; EC 7.2.2.20]
znuC (AZOLI_p40641): zinc ABC transporter; ATP-binding component [K09817; EC 7.2.2.20]
AZOLI_p30159: conserved transmembrane protein of unknown function [K03523]
AZOLI_p30158: putative cobalt ABC transporter, permease protein [K16783]
AZOLI_p30157: putative amino acid ABC transporter, ATP-binding component [K16784; EC 7.6.2.-]
AZOLI_p60201: Polysaccharide ABC type transporter, permease component [K09690]
AZOLI_p60200: Polysaccharide ABC transporter, ATP-binding component [K09691; EC 7.5.2.14]
lolC (AZOLI_2178): Lipoprotein ABC transporter; permease component LolC [K09808]
lolD (AZOLI_2177): Lipoprotein ABC transporter; ATP-binding component LolD [K09810; EC 7.6.2.-]
cycX (AZOLI_3062): cytochrome c-type biogenesis protein CycX [K02196]
cycZ (AZOLI_3063): Cytochrome c-type biogenesis protein CycZ [K02195]
ccmB (AZOLI_3134): ABC transporter involved in cytochrome c biogenesis, permease component [K02194]
ccmA (AZOLI_3133): ABC transporter involved in cytochrome c biogenesis, ATPase component [K02193; EC 7.6.2.5]
AZOLI_p30435: conserved membrane protein of unknown function [K07091]
AZOLI_1513: putative permease [K11720]
AZOLI_2873: putative ABC transporter, ATP-binding component [K06861; EC 7.5.2.5]
nosY (AZOLI_p20728): Copper ABC transporter, permease component [K19341]
nosF (AZOLI_p20729): Copper ABC transporter, ATP-binding component [K19340]
AZOLI_p40126: conserved membrane protein of unknown function [K09811]
ftsE (AZOLI_p40125): Cell division ATP-binding protein [K09812]
ABC transporter (AZOLI_1049): ATPase and permease components [K11085; EC 7.5.2.6]
AZOLI_p40604: Type I secretion ABC transporter, ATPase and permease components [K11004]
AZOLI_p60010: Type I secretion ABC transporter (ATP-binding and membrane protein); hlyB-like protein [K11004]
AZOLI_p60186: type I secretion ABC transporter (ATP-binding and membrane protein); hlyB-like protein [K11004]
ABC transporter (AZOLI_2720): fused ATPase and permease components [K24821]
AZOLI_p30305: putative Type I secretion system, ATP-binding and permease components [K12541]
AZOLI_0937: ABC transporter, ATPase component (Type I toxin/protease secretion system) [K12536]
AZOLI_p10263: type I secretion ATP-binding protein [K12536]
AZOLI_p20385: type I secretion ATP-binding protein [K12536]
putative ABC transporter (AZOLI_p20152): ATP-binding component [K16012]
putative ABC transporter (AZOLI_p20153): fused ATPase and inner membrane components [K16013]
AZOLI_1176: ABC transporter, ATP-binding and permease domains [K05685; EC 7.6.2.-]
AZOLI_p30537: putative ABC transporter (fused ATP-binding and permease components) [K02471]
AZOLI_p50316: Putative ABC-type transport system (fused ATP-binding and permease components) [K02471]

This pathway is ABC transporters - Azospirillum lipoferum.
KEGG pathway ali02010
Class: Environmental Information Processing > Membrane transport

The ATP-binding cassette (ABC) transporters form one of the largest known protein families, and are widespread in bacteria, archaea, and eukaryotes. They couple ATP hydrolysis to active transport of a wide variety of substrates such as ions, sugars, lipids, sterols, peptides, proteins, and drugs. The structure of a prokaryotic ABC transporter usually consists of three components; typically two integral membrane proteins each having six transmembrane segments, two peripheral proteins that bind and hydrolyze ATP, and a periplasmic (or lipoprotein) substrate-binding protein. Many of the genes for the three components form operons as in fact observed in many bacterial and archaeal genomes. On the other hand, in a typical eukaryotic ABC transporter, the membrane spanning protein and the ATP-binding protein are fused, forming a multi-domain protein with the membrane-spanning domain (MSD) and the nucleotide-binding domain (NBD).
